Organism: Secale cereale
Source: MapMan bin assignment (PLAZA 5.0)

Genes assigned to this bin (10):
GWHGASIY008897, GWHGASIY041988, GWHGASIY036994, GWHGASIY025824, GWHGASIY022106, GWHGASIY032116, GWHGASIY040021, GWHGASIY016790, GWHGASIY018324, GWHGASIY002613

MapMan bin: Chromatin organisation > post-translational histone modification > histone lysine methylation > class-II histone methyltransferase (ASH)
Identifier: 12.3.3.3
Parent bin: Chromatin organisation > post-translational histone modification > histone lysine methylation
